# Solute transport > carrier-mediated transport > APC superfamily > APC family > cationic amino acid transporter (CAT)

Organism: Zea mays
Source: MapMan bin assignment (PLAZA 5.0)

Genes assigned to this bin (11):
- LOC100285193 (uncharacterized LOC100285193)
- LOC103643787 (cationic amino acid transporter 2, vacuolar)
- Zm00001eb222840
- LOC103641904 (cationic amino acid transporter 6, chloroplastic)
- LOC118476691 (cationic amino acid transporter 1-like)
- LOC103649599 (cationic amino acid transporter 5)
- LOC100285703 (yfnA)
- LOC103654366 (cationic amino acid transporter 6, chloroplastic)
- LOC103629848 (cationic amino acid transporter 8, vacuolar)
- LOC103640626 (cationic amino acid transporter 2, vacuolar)
- LOC100194142 (uncharacterized LOC100194142)

Identifier: 24.2.3.5.2
Parent bin: Solute transport > carrier-mediated transport > APC superfamily > APC family
